A KEGG organism pathway
Organism: Colwellia psychrerythraea (Prokaryotes > Bacteria > other Gammaproteobacteria > Colwellia)
Projected from a reference pathway through KEGG orthologs, so not all of it need apply to this organism.

[Reactions]
- O-1-Alk-1-enyl-2-acyl-sn-glycero-3-phosphoethanolamine => 1-(1-Alkenyl)-sn-glycero-3-phosphoethanolamine. O-1-Alk-1-enyl-2-acyl-sn-glycero-3-phosphoethanolamine + H2O <=> 1-(1-Alkenyl)-sn-glycero-3-phosphoethanolamine + Carboxylate (R07379, EC 3.1.1.4). Catalysed by phospholipase A1/A2: pldA (CPS_1960).
- 1-Radyl-2-acyl-sn-glycero-3-phosphocholine => 1-Organyl-2-lyso-sn-glycero-3-phosphocholine. 1-Radyl-2-acyl-sn-glycero-3-phosphocholine + H2O <=> 1-Organyl-2-lyso-sn-glycero-3-phosphocholine + Carboxylate (R07387, EC 3.1.1.4). Catalysed by phospholipase A1/A2: pldA.

The pathway described above: Ether lipid metabolism - Colwellia psychrerythraea
KEGG pathway cps00565
Class: Metabolism > Lipid metabolism
